Protoporphyrin-IX biosynthesis in Rosellinia necatrix

Class: Porphyrin-containing compound metabolism. Proteins placed by automatic annotation (unreviewed entries).

Sub-pathway: 5-aminolevulinate from glycine
Step 1 of 1: 5-aminolevulinate synthase (EC 2.3.1.37). Genes: A0A1W2TNV0
  succinyl-CoA + glycine + H(+) = 5-aminolevulinate + CO2 + CoA [RHEA:12921]

Sub-pathway: coproporphyrinogen-III from 5-aminolevulinate
Step 1 of 4: porphobilinogen synthase (EC 4.2.1.24). Genes: SAMD00023353_0402220 (A0A1S7ULB4)
  2 5-aminolevulinate = porphobilinogen + 2 H2O + H(+) [RHEA:24064]
Step 2 of 4: hydroxymethylbilane synthase (EC 2.5.1.61). Genes: SAMD00023353_10300060 (A0A1S8AB23)
  4 porphobilinogen + H2O = hydroxymethylbilane + 4 NH4(+) [RHEA:13185]
Step 4 of 4: uroporphyrinogen decarboxylase (EC 4.1.1.37). Genes: SAMD00023353_0302970 (A0A1W2TDU8)
  uroporphyrinogen III + 4 H(+) = coproporphyrinogen III + 4 CO2 [RHEA:19865]
  uroporphyrinogen I + 4 H(+) = coproporphyrinogen I + 4 CO2 [RHEA:31239]

Sub-pathway: protoporphyrin-IX from protoporphyrinogen-IX
Step 1 of 1: protoporphyrinogen oxidase (EC 1.3.3.4). Genes: A0A1S7UJG9
  protoporphyrinogen IX + 3 O2 = protoporphyrin IX + 3 H2O2 [RHEA:25576]

Not placed at a step:
Other members. Genes: SAMD00023353_0500460 (A0A1S7UK72), SAMD00023353_4100460 (A0A1W2TNB9)
